One subsystem of EMBL GEMs Microbulbifer agarilyticus GP101, a genome-scale metabolic model of Microbulbifer agarilyticus GP101: 50 reactions and 42 genes.
The model file names no subsystems; reactions are grouped by the subsystem or pathway that their identifiers have in BiGG, VMH, KEGG or MetaCyc, so a group may be only a fragment of its pathway.

- H+ [extracellular space] + 2-Phosphoglycolate [extracellular space] ⇌ 2-Phosphoglycolate [cytosol] + H+ [cytosol]. 2 Phosphoglycolate transport inout via proton symport, no gene assigned.
- L-Arabinose [extracellular space] + H+ [extracellular space] ⇌ L-Arabinose [cytosol] + H+ [cytosol]. L-arabinose transport via proton symport, encoded by WP_077399372.1 or WP_077399419.1.
- L-Asparagine [extracellular space] + H+ [extracellular space] ⇌ L-Asparagine [cytosol] + H+ [cytosol]. L asparagine reversible transport via proton symport, no gene assigned.
- Cadmium [cytosol] + H+ [extracellular space] + Potassium [extracellular space] → H+ [cytosol] + Potassium [cytosol] + Cadmium [extracellular space]. Cadminum transport out via antiport, encoded by WP_077401424.1.
- Citrate [extracellular space] + H+ [extracellular space] + Mn2+ [extracellular space] → Citrate [cytosol] + H+ [cytosol] + Mn2+ [cytosol]. Citrate transport in via Mn complex, no gene assigned.
- Co2+ [cytosol] ⇌ Co2+ [extracellular space]. Cobalt (Co+2) transport via diffusion (extracellular to cytoplasm), encoded by WP_077406086.1.
- Cytosine [extracellular space] + H+ [extracellular space] → Cytosine [cytosol] + H+ [cytosol]. Cytosine transport in via proton symport, encoded by WP_077401517.1.
- D-Alanine [extracellular space] + H+ [extracellular space] ⇌ D-Alanine [cytosol] + H+ [cytosol]. D-alanine transport via proton symport, encoded by WP_077403875.1 or WP_077406906.1 or WP_077408177.1.
- H+ [extracellular space] + Dextrin [extracellular space] → H+ [cytosol] + Dextrin [cytosol]. Dextrin transport in via proton symport, no gene assigned.
- H+ [extracellular space] + D-Serine [extracellular space] ⇌ H+ [cytosol] + D-Serine [cytosol]. D-serine transport via proton symport, encoded by WP_077406906.1.
- H+ [extracellular space] + Folate [extracellular space] ⇌ H+ [cytosol] + Folate [cytosol]. Folate transport via proton simport, no gene assigned.
- Phosphoenolpyruvate [cytosol] + D-Fructose [extracellular space] → D-Fructose 1-phosphate [cytosol] + Pyruvate [cytosol]. D-fructose transport via PEP:Pyr PTS, encoded by WP_077405992.1.
- D-Fructose [periplasm] + H+ [periplasm] → D-Fructose [cytosol] + H+ [cytosol]. D-fructose transport in via proton symport (periplasm), encoded by WP_077401862.1.
- D-Galactonate [extracellular space] + H+ [extracellular space] ⇌ D-Galactonate [cytosol] + H+ [cytosol]. D-galactonate transport via proton symport, reversible, encoded by WP_077402117.1.
- D-Galactose [extracellular space] + H+ [extracellular space] → D-Galactose [cytosol] + H+ [cytosol]. D galactose transport in via proton symport, encoded by WP_077399372.1 or WP_077408054.1.
- D-Galacturonate [extracellular space] + H+ [extracellular space] ⇌ D-Galacturonate [cytosol] + H+ [cytosol]. D-galacturonate transport via proton symport, reversible, encoded by WP_077399229.1.
- D-Glucuronate [extracellular space] + H+ [extracellular space] ⇌ D-Glucuronate [cytosol] + H+ [cytosol]. D-glucuronate transport via proton symport, reversible, encoded by WP_077399229.1.
- L-Glutamate [extracellular space] + H+ [extracellular space] ⇌ L-Glutamate [cytosol] + H+ [cytosol]. L glutamate transport via proton symport  reversible, encoded by WP_077407805.1.
- L-Glutamate [extracellular space] + Sodium [extracellular space] → L-Glutamate [cytosol] + Sodium [cytosol]. Na+/glutamate symport, encoded by WP_077404983.1 or WP_077407805.1.
- Glycine betaine [extracellular space] + H+ [extracellular space] ⇌ Glycine betaine [cytosol] + H+ [cytosol]. Glycine betaine transport via proton symport, reversible, no gene assigned.
- H+ [extracellular space] + Hexadecanoate (n-C16:0) [extracellular space] → H+ [cytosol] + Hexadecanoate (n-C16:0) [cytosol]. Hexadecanoate transport via proton symport, encoded by WP_077405483.1.
- H+ [periplasm] + Hexadecanoate (n-C16:0) [periplasm] → H+ [cytosol] + Hexadecanoate (n-C16:0) [cytosol]. Hexadecanoate transport via proton symport, encoded by WP_077405483.1.
- H+ [extracellular space] + Myo-Inositol [extracellular space] ⇌ H+ [cytosol] + Myo-Inositol [cytosol]. Inositol transport in via proton symport, no gene assigned.
- Potassium [extracellular space] → Potassium [cytosol]. Potassium transport via uniport (facilitated diffusion), encoded by WP_077403867.1.
- L-Lactate [cytosol] + Sodium [cytosol] + 2 H+ [extracellular space] + L-Malate [extracellular space] → 2 H+ [cytosol] + L-Malate [cytosol] + L-Lactate [extracellular space] + Sodium [extracellular space]. Malate HNa lactate antiporter, encoded by WP_077405646.1.
- ATP [cytosol] + H2O [cytosol] + Maltoheptaose [extracellular space] → ADP [cytosol] + H+ [cytosol] + Maltoheptaose [cytosol] + Phosphate [cytosol]. MALTHPabc, no gene assigned.
- Magnesium [extracellular space] → Magnesium [cytosol]. Magnesium transport in/out via permease (no H+), encoded by WP_077406000.1 or WP_077406086.1.
- 4 H+ [cytosol] + Sodium [cytosol] + NADH [cytosol] + Ubiquinone-8 [cytosol] → NAD+ [cytosol] + Ubiquinol-8 [cytosol] + 3 H+ [periplasm] + Sodium [periplasm]. NADH: quinone oxidoreductas, NQR-type, encoded by WP_077403086.1 and WP_077403089.1 and WP_077403092.1 and WP_077403095.1 and WP_077403098.1 and WP_077403101.1.
- Sodium [cytosol] + 2 H+ [extracellular space] → 2 H+ [cytosol] + Sodium [extracellular space]. Sodium proton antiporter (H:NA is 2), encoded by WP_077399453.1.
- H+ [periplasm] + Ammonium [periplasm] → H+ [cytosol] + Ammonium [cytosol]. Ammonia ireversible transport (periplasm), encoded by WP_077399553.1.
- ATP [cytosol] + H2O [cytosol] + Nickel [extracellular space] → ADP [cytosol] + H+ [cytosol] + Nickel [cytosol] + Phosphate [cytosol]. Nickel transport via ABC system (EC 3.6.3.24), no gene assigned.
- H+ [extracellular space] + Nitrate [extracellular space] → H+ [cytosol] + Nitrate [cytosol]. Nitrate transport in via proton symport, encoded by WP_077408087.1.
- H+ [periplasm] + Undecaprenyl diphosphate galactose-rhamnose-mannose-abequose-acetyl [cytosol] → H+ [cytosol] + Undecaprenyl diphosphate galactose-rhamnose-mannose-abequose-acetyl [periplasm]. O-antigen unit (O5) translocase, no gene assigned.
- Undecaprenyl diphosphate galactose-rhamnose-mannose-abequose-acetyl [periplasm] → Undecaprenyl diphosphate galactose-rhamnose-mannose-abequose-acetyl [extracellular space]. O-antigen unit (O5) translocase, no gene assigned.
- H+ [extracellular space] + Octadecanoate (n-C18:0) [extracellular space] → H+ [cytosol] + Octadecanoate (n-C18:0) [cytosol]. Octadecanoate transport via proton symport, encoded by WP_077405483.1.
- H+ [periplasm] + Octadecanoate (n-C18:0) [periplasm] → H+ [cytosol] + Octadecanoate (n-C18:0) [cytosol]. Octadecanoate transport via proton symport, encoded by WP_077401199.1.
- H+ [periplasm] + Octadecenoate (n-C18:1) [periplasm] → H+ [cytosol] + Octadecenoate (n-C18:1) [cytosol]. Octadecenoate transport via proton symport, encoded by WP_077401199.1.
- H+ [extracellular space] + Phenylacetic acid [extracellular space] ⇌ H+ [cytosol] + Phenylacetic acid [cytosol]. PACt2r, no gene assigned.
- ATP [cytosol] + H2O [cytosol] + Phosphate [extracellular space] → ADP [cytosol] + H+ [cytosol] + 2 Phosphate [cytosol]. Phosphate transport via ABC system (EC 3.6.3.27), encoded by WP_077408431.1 or (WP_077407826.1 and WP_077407828.1 and WP_077407830.1 and WP_077408431.1).
- ATP [cytosol] + H2O [cytosol] + D-Ribose [extracellular space] → ADP [cytosol] + H+ [cytosol] + Phosphate [cytosol] + D-Ribose [cytosol]. D-ribose transport via ABC system (EC 3.6.3.17), no gene assigned.
- 3 H+ [cytosol] + NAD+ [cytosol] + Ferredoxin (reduced form 4:2) [cytosol] → NADH [cytosol] + 2 H+ [extracellular space] + Ferredoxin (oxidized form 4:2) [cytosol]. Ferredoxin:NAD oxidoreductase ( 2 protons traslocation), encoded by WP_010132630.1 and WP_077406312.1 and WP_077406314.1 and WP_077406317.1 and WP_077406320.1 and WP_077408348.1.
- H+ [extracellular space] + Sulfate [extracellular space] → H+ [cytosol] + Sulfate [cytosol]. Sulfate transport in via proton symport, encoded by WP_077402692.1 or WP_077406122.1.
- H+ [periplasm] + Spermidine [periplasm] → H+ [cytosol] + Spermidine [cytosol]. Spermidine transport in via proton symport, no gene assigned.
- Sulfur [extracellular space] ⇌ Sulfur [cytosol]. Sulfur diffusion, spontaneous (no gene).
- ATP [cytosol] + H2O [cytosol] + Sulfate [extracellular space] → ADP [cytosol] + H+ [cytosol] + Phosphate [cytosol] + Sulfate [cytosol]. Sulfate transport via ABC system (EC 3.6.3.25), encoded by WP_077402692.1.
- Phosphoenolpyruvate [cytosol] + Trehalose [extracellular space] → Pyruvate [cytosol] + Alpha,alpha'-Trehalose 6-phosphate [cytosol]. Trehalose transport via PEP:Pyr PTS (EC 2.7.1.69), no gene assigned.
- ATP [cytosol] + H2O [cytosol] + Thiosulfate [extracellular space] → ADP [cytosol] + H+ [cytosol] + Phosphate [cytosol] + Thiosulfate [cytosol]. Thiosulfate transport via ABC system (EC 3.6.3.25), encoded by WP_077402692.1.
- H+ [extracellular space] + Tetradecanoate (n-C14:0) [extracellular space] → H+ [cytosol] + Tetradecanoate (n-C14:0) [cytosol]. Tetradecanoate transport via proton symport, encoded by WP_077405483.1.
- H+ [extracellular space] + D-Xylose [extracellular space] → H+ [cytosol] + D-Xylose [cytosol]. D-xylose transport in via proton symport, encoded by WP_077399372.1 or WP_077402008.1.
- Zinc [cytosol] + H+ [extracellular space] + Potassium [extracellular space] → H+ [cytosol] + Potassium [cytosol] + Zinc [extracellular space]. Zinc transport out via antiport, encoded by WP_077401424.1.

Subsystem: Transport